Regulon: SapurV1A.0149s0490 targets
Species: Salix purpurea
Database: PlantRegMap
Method: promoter scan with the factor's binding motif, no further support

Genes with the motif in their promoter (1257):
SapurV1A.0110s0370, SapurV1A.0738s0070, SapurV1A.0435s0180, SapurV1A.0029s0840, SapurV1A.1321s0040, SapurV1A.0292s0240, SapurV1A.0309s0080, SapurV1A.0272s0190, SapurV1A.0634s0090, SapurV1A.0385s0050, SapurV1A.0008s0920, SapurV1A.0632s0230, SapurV1A.0154s0130, SapurV1A.0004s0810, SapurV1A.0014s0220, SapurV1A.0475s0100, SapurV1A.0539s0110, SapurV1A.0603s0030, SapurV1A.0042s0660, SapurV1A.2489s0020, SapurV1A.1641s0030, SapurV1A.0124s0170, SapurV1A.1723s0030, SapurV1A.0237s0230, SapurV1A.0076s0160,
SapurV1A.0124s0500, SapurV1A.2732s0030, SapurV1A.0650s0050, SapurV1A.0444s0020, SapurV1A.0020s0170, SapurV1A.0229s0070, SapurV1A.0616s0110, SapurV1A.0019s0820, SapurV1A.0059s0730, SapurV1A.1624s0020, SapurV1A.0040s0240, SapurV1A.1561s0020, SapurV1A.0118s0230, SapurV1A.1362s0050, SapurV1A.0133s0450, SapurV1A.0029s0220, SapurV1A.1460s0090, SapurV1A.2542s0030, SapurV1A.1362s0020, SapurV1A.0064s0370, SapurV1A.0089s0200, SapurV1A.0371s0360, SapurV1A.0405s0070, SapurV1A.0918s0090, SapurV1A.0744s0070,
SapurV1A.3137s0020, SapurV1A.0167s0400, SapurV1A.2070s0030, SapurV1A.1253s0020, SapurV1A.0066s0120, SapurV1A.0827s0030, SapurV1A.0298s0080, SapurV1A.0367s0320, SapurV1A.0245s0030, SapurV1A.0234s0030, SapurV1A.0010s0550, SapurV1A.0422s0230, SapurV1A.0188s0360, SapurV1A.0019s0740, SapurV1A.1176s0040, SapurV1A.0252s0280, SapurV1A.1510s0030, SapurV1A.0357s0020, SapurV1A.0269s0260, SapurV1A.1430s0010, SapurV1A.1483s0040, SapurV1A.0107s0350, SapurV1A.3484s0010, SapurV1A.0089s0370, SapurV1A.1634s0040,
SapurV1A.0732s0070, SapurV1A.0051s0430, SapurV1A.0779s0020, SapurV1A.0293s0200, SapurV1A.0656s0130, SapurV1A.0468s0220, SapurV1A.0280s0150, SapurV1A.0050s0530, SapurV1A.0325s0220, SapurV1A.0243s0210, SapurV1A.0844s0080, SapurV1A.1023s0040, SapurV1A.0006s1560, SapurV1A.0614s0190, SapurV1A.0371s0160, SapurV1A.0079s0250, SapurV1A.0794s0140, SapurV1A.1521s0010, SapurV1A.0014s1060, SapurV1A.0130s0250, SapurV1A.0082s0220, SapurV1A.0490s0200, SapurV1A.0111s0260, SapurV1A.0384s0210, SapurV1A.0407s0040,
SapurV1A.1965s0020, SapurV1A.1044s0130, SapurV1A.0136s0180, SapurV1A.0034s0090, SapurV1A.0056s0310, SapurV1A.0095s0420, SapurV1A.0216s0160, SapurV1A.0262s0260, SapurV1A.0148s0020, SapurV1A.0008s0540, SapurV1A.1344s0030, SapurV1A.0165s0040, SapurV1A.0744s0080, SapurV1A.0149s0430, SapurV1A.1686s0040, SapurV1A.1576s0020, SapurV1A.0258s0050, SapurV1A.0119s0040, SapurV1A.0633s0290, SapurV1A.0769s0050, SapurV1A.0142s0220, SapurV1A.1428s0070, SapurV1A.1502s0010, SapurV1A.0268s0140, SapurV1A.0248s0370,
SapurV1A.0662s0190, SapurV1A.0002s0790, SapurV1A.0573s0100, SapurV1A.0872s0040, SapurV1A.0061s0700, SapurV1A.0686s0070, SapurV1A.0888s0050, SapurV1A.0773s0100, SapurV1A.0354s0350, SapurV1A.0561s0270, SapurV1A.0244s0110, SapurV1A.0353s0190, SapurV1A.2360s0020, SapurV1A.4774s0010, SapurV1A.2516s0040, SapurV1A.0083s0370, SapurV1A.0470s0210, SapurV1A.0117s0350, SapurV1A.0571s0120, SapurV1A.8200s0010, SapurV1A.0083s0060, SapurV1A.0215s0210, SapurV1A.0136s0190, SapurV1A.0001s2710, SapurV1A.0730s0140,
SapurV1A.0057s0140, SapurV1A.0644s0110, SapurV1A.1385s0020, SapurV1A.2252s0010, SapurV1A.1226s0010, SapurV1A.0289s0260, SapurV1A.1128s0140, SapurV1A.0162s0450, SapurV1A.0193s0100, SapurV1A.1657s0060, SapurV1A.0029s0510, SapurV1A.1043s0100, SapurV1A.0001s2570, SapurV1A.0095s0580, SapurV1A.1414s0020, SapurV1A.1364s0020, SapurV1A.0925s0010, SapurV1A.0251s0170, SapurV1A.0243s0230, SapurV1A.0058s0150, SapurV1A.3419s0010, SapurV1A.0163s0230, SapurV1A.0263s0030, SapurV1A.0218s0290, SapurV1A.0958s0150,
SapurV1A.1260s0040, SapurV1A.0172s0330, SapurV1A.0345s0290, SapurV1A.3243s0010, SapurV1A.0023s0590, SapurV1A.0167s0330, SapurV1A.0003s0530, SapurV1A.0112s0060, SapurV1A.0060s0190, SapurV1A.0061s0090, SapurV1A.0670s0180, SapurV1A.0202s0340, SapurV1A.0646s0030, SapurV1A.0093s0390, SapurV1A.5271s0010, SapurV1A.2902s0010, SapurV1A.1134s0080, SapurV1A.1931s0050, SapurV1A.0261s0120, SapurV1A.0077s0520, SapurV1A.0633s0300, SapurV1A.1078s0020, SapurV1A.0295s0330, SapurV1A.5312s0010, SapurV1A.0147s0330,
SapurV1A.0096s0300, SapurV1A.0398s0020, SapurV1A.1114s0090, SapurV1A.0598s0040, SapurV1A.0067s0350, SapurV1A.4377s0020, SapurV1A.0194s0260, SapurV1A.2232s0030, SapurV1A.0098s0130, SapurV1A.0731s0050, SapurV1A.0142s0210, SapurV1A.0644s0010, SapurV1A.0483s0180, SapurV1A.5406s0010, SapurV1A.1968s0070, SapurV1A.0182s0280, SapurV1A.0210s0180, SapurV1A.1384s0010, SapurV1A.0181s0290, SapurV1A.0773s0080, SapurV1A.0112s0040, SapurV1A.0057s0300, SapurV1A.0353s0030, SapurV1A.0330s0250, SapurV1A.0905s0030,
SapurV1A.0021s0680, SapurV1A.1154s0020, SapurV1A.2295s0020, SapurV1A.0163s0380, SapurV1A.0124s0350, SapurV1A.0048s0400, SapurV1A.0026s0030, SapurV1A.0817s0060, SapurV1A.0451s0080, SapurV1A.0937s0040, SapurV1A.0294s0240, SapurV1A.1294s0020, SapurV1A.1549s0040, SapurV1A.0166s0470, SapurV1A.1264s0060, SapurV1A.1038s0070, SapurV1A.0432s0040, SapurV1A.0339s0100, SapurV1A.0041s0620, SapurV1A.3871s0010, SapurV1A.1579s0010, SapurV1A.2129s0030, SapurV1A.0376s0190, SapurV1A.0013s0060, SapurV1A.0132s0080,
SapurV1A.0951s0040, SapurV1A.0163s0190, SapurV1A.0010s1060, SapurV1A.1277s0020, SapurV1A.0394s0260, SapurV1A.0127s0110, SapurV1A.0086s0480, SapurV1A.0895s0080, SapurV1A.1332s0040, SapurV1A.1696s0030, SapurV1A.4335s0010, SapurV1A.0015s0590, SapurV1A.0025s0570, SapurV1A.1938s0010, SapurV1A.1212s0060, SapurV1A.5009s0010, SapurV1A.0014s0370, SapurV1A.0163s0220, SapurV1A.0533s0150, SapurV1A.5147s0010, SapurV1A.0019s0490, SapurV1A.0783s0070, SapurV1A.1809s0030, SapurV1A.0048s0010, SapurV1A.1216s0030,
SapurV1A.1895s0010, SapurV1A.0231s0150, SapurV1A.3546s0010, SapurV1A.1148s0020, SapurV1A.1811s0010, SapurV1A.0015s0280, SapurV1A.0364s0250, SapurV1A.0023s0870, SapurV1A.1308s0060, SapurV1A.0211s0020, SapurV1A.0125s0200, SapurV1A.0243s0070, SapurV1A.4221s0010, SapurV1A.2163s0020, SapurV1A.1037s0090, SapurV1A.0538s0170, SapurV1A.0010s0300, SapurV1A.0386s0180, SapurV1A.0667s0070, SapurV1A.0017s0900, SapurV1A.0700s0020, SapurV1A.0635s0150, SapurV1A.0049s0090, SapurV1A.0887s0060, SapurV1A.0333s0240,
SapurV1A.0194s0250, SapurV1A.0909s0100, SapurV1A.0207s0210, SapurV1A.1357s0070, SapurV1A.2744s0020, SapurV1A.0379s0350, SapurV1A.0169s0050, SapurV1A.0114s0090, SapurV1A.0084s0550, SapurV1A.1048s0090, SapurV1A.0064s0210, SapurV1A.0887s0030, SapurV1A.0643s0030, SapurV1A.0163s0200, SapurV1A.0166s0220, SapurV1A.1617s0090, SapurV1A.0481s0030, SapurV1A.0423s0260, SapurV1A.0619s0150, SapurV1A.1458s0090, SapurV1A.0963s0030, SapurV1A.0885s0100, SapurV1A.1353s0010, SapurV1A.5199s0010, SapurV1A.0154s0070,
SapurV1A.0366s0040, SapurV1A.0451s0150, SapurV1A.1355s0170, SapurV1A.0757s0150, SapurV1A.0201s0030, SapurV1A.0634s0080, SapurV1A.0019s1120, SapurV1A.0010s0210, SapurV1A.0783s0180, SapurV1A.0142s0410, SapurV1A.1917s0050, SapurV1A.0843s0170, SapurV1A.0005s1120, SapurV1A.0343s0050, SapurV1A.0129s0410, SapurV1A.0066s0220, SapurV1A.0038s0070, SapurV1A.1079s0030, SapurV1A.0004s1000, SapurV1A.0383s0080, SapurV1A.0186s0110, SapurV1A.0079s0340, SapurV1A.0699s0040, SapurV1A.0452s0200, SapurV1A.0149s0510,
SapurV1A.0487s0070, SapurV1A.0142s0390, SapurV1A.0643s0120, SapurV1A.0656s0090, SapurV1A.0048s0190, SapurV1A.0708s0150, SapurV1A.0456s0050, SapurV1A.0448s0070, SapurV1A.0033s0240, SapurV1A.0023s0220, SapurV1A.4603s0010, SapurV1A.1018s0020, SapurV1A.1594s0040, SapurV1A.3339s0010, SapurV1A.1081s0020, SapurV1A.0347s0290, SapurV1A.0123s0360, SapurV1A.0052s0410, SapurV1A.4072s0010, SapurV1A.0789s0020, SapurV1A.0754s0160, SapurV1A.0044s0400, SapurV1A.0449s0190, SapurV1A.1426s0030, SapurV1A.0422s0170,
SapurV1A.4202s0010, SapurV1A.2114s0010, SapurV1A.0185s0290, SapurV1A.5129s0010, SapurV1A.0196s0090, SapurV1A.0386s0010, SapurV1A.0136s0220, SapurV1A.0368s0270, SapurV1A.2508s0010, SapurV1A.1491s0050, SapurV1A.0154s0330, SapurV1A.0705s0140, SapurV1A.0704s0070, SapurV1A.0017s0230, SapurV1A.0054s0020, SapurV1A.0024s0640, SapurV1A.0229s0180, SapurV1A.0356s0310, SapurV1A.0953s0060, SapurV1A.0005s0680, SapurV1A.0289s0320, SapurV1A.1595s0020, SapurV1A.0487s0090, SapurV1A.0171s0010, SapurV1A.0015s0920,
SapurV1A.0113s0430, SapurV1A.1833s0030, SapurV1A.0666s0060, SapurV1A.0070s0620, SapurV1A.1767s0020, SapurV1A.0316s0100, SapurV1A.0093s0540, SapurV1A.0275s0060, SapurV1A.0015s1010, SapurV1A.0117s0390, SapurV1A.1108s0040, SapurV1A.0041s0120, SapurV1A.1714s0030, SapurV1A.0063s0130, SapurV1A.0050s0120, SapurV1A.1306s0040, SapurV1A.0393s0120, SapurV1A.0282s0060, SapurV1A.0025s0820, SapurV1A.0725s0150, SapurV1A.0083s0490, SapurV1A.4159s0010, SapurV1A.2504s0030, SapurV1A.1779s0030, SapurV1A.0122s0160,
SapurV1A.0620s0070, SapurV1A.0412s0160, SapurV1A.0006s1480, SapurV1A.0283s0280, SapurV1A.0163s0040, SapurV1A.1472s0120, SapurV1A.0405s0100, SapurV1A.0552s0040, SapurV1A.2715s0020, SapurV1A.1786s0040, SapurV1A.0016s0270, SapurV1A.0260s0320, SapurV1A.2855s0010, SapurV1A.3458s0010, SapurV1A.0161s0020, SapurV1A.0266s0360, SapurV1A.0468s0210, SapurV1A.0260s0170, SapurV1A.0985s0120, SapurV1A.0114s0560, SapurV1A.0860s0100, SapurV1A.0056s0290, SapurV1A.0006s1500, SapurV1A.0430s0200, SapurV1A.0098s0490,
SapurV1A.0629s0060, SapurV1A.2266s0010, SapurV1A.1296s0040, SapurV1A.0224s0060, SapurV1A.2509s0010, SapurV1A.1234s0050, SapurV1A.0172s0340, SapurV1A.1768s0020, SapurV1A.1544s0050, SapurV1A.0589s0100, SapurV1A.0002s0500, SapurV1A.1206s0050, SapurV1A.0081s0600, SapurV1A.0815s0080, SapurV1A.0533s0200, SapurV1A.0273s0060, SapurV1A.0837s0050, SapurV1A.0015s0620, SapurV1A.0002s0100, SapurV1A.0128s0130, SapurV1A.0137s0190, SapurV1A.1433s0010, SapurV1A.2030s0010, SapurV1A.0587s0220, SapurV1A.0513s0060,
SapurV1A.1232s0100, SapurV1A.0001s1760, SapurV1A.0067s0200, SapurV1A.0037s0480, SapurV1A.0093s0610, SapurV1A.1422s0020, SapurV1A.0008s0490, SapurV1A.0070s0320, SapurV1A.1375s0010, SapurV1A.0751s0060, SapurV1A.2183s0030, SapurV1A.0049s0300, SapurV1A.0034s0280, SapurV1A.0109s0220, SapurV1A.0115s0120, SapurV1A.0025s0380, SapurV1A.0079s0150, SapurV1A.0857s0230, SapurV1A.1614s0020, SapurV1A.1739s0020, SapurV1A.0774s0110, SapurV1A.0205s0410, SapurV1A.1095s0040, SapurV1A.0181s0140, SapurV1A.0017s0950,
SapurV1A.0203s0260, SapurV1A.0258s0320, SapurV1A.1048s0080, SapurV1A.3924s0010, SapurV1A.5931s0010, SapurV1A.0019s0650, SapurV1A.0656s0140, SapurV1A.0824s0070, SapurV1A.3905s0010, SapurV1A.0615s0080, SapurV1A.0584s0100, SapurV1A.0041s0320, SapurV1A.2193s0020, SapurV1A.0193s0130, SapurV1A.1462s0010, SapurV1A.5603s0010, SapurV1A.0007s0300, SapurV1A.0019s0570, SapurV1A.0786s0020, SapurV1A.0660s0190, SapurV1A.0107s0200, SapurV1A.0090s0240, SapurV1A.1134s0060, SapurV1A.0424s0210, SapurV1A.0423s0070,
SapurV1A.2732s0020, SapurV1A.0075s0130, SapurV1A.0176s0410, SapurV1A.2716s0010, SapurV1A.0133s0420, SapurV1A.0112s0240, SapurV1A.2999s0010, SapurV1A.0204s0060, SapurV1A.0079s0080, SapurV1A.0033s0450, SapurV1A.0295s0450, SapurV1A.2968s0030, SapurV1A.0061s0320, SapurV1A.0011s0150, SapurV1A.0142s0430, SapurV1A.0716s0010, SapurV1A.1585s0020, SapurV1A.0432s0160, SapurV1A.1043s0110, SapurV1A.0242s0320, SapurV1A.0118s0560, SapurV1A.0728s0130, SapurV1A.0050s0680, SapurV1A.0317s0330, SapurV1A.0052s0420,
SapurV1A.0668s0030, SapurV1A.0039s0200, SapurV1A.0439s0250, SapurV1A.3271s0010, SapurV1A.0773s0090, SapurV1A.6502s0010, SapurV1A.0087s0160, SapurV1A.0001s1020, SapurV1A.0184s0300, SapurV1A.0001s0470, SapurV1A.0066s0040, SapurV1A.0087s0200, SapurV1A.2900s0030, SapurV1A.0322s0190, SapurV1A.0072s0650, SapurV1A.1199s0020, SapurV1A.0153s0450, SapurV1A.0368s0300, SapurV1A.0910s0140, SapurV1A.0178s0050, SapurV1A.0045s0760, SapurV1A.0573s0060, SapurV1A.0470s0220, SapurV1A.0282s0300, SapurV1A.0043s0770,
SapurV1A.0439s0090, SapurV1A.0064s0200, SapurV1A.0488s0100, SapurV1A.3228s0020, SapurV1A.0621s0020, SapurV1A.0450s0080, SapurV1A.0040s0130, SapurV1A.0263s0040, SapurV1A.0298s0090, SapurV1A.0042s0370, SapurV1A.0077s0050, SapurV1A.0001s2910, SapurV1A.0173s0230, SapurV1A.1523s0080, SapurV1A.0555s0090, SapurV1A.0005s0290, SapurV1A.0198s0430, SapurV1A.4586s0010, SapurV1A.0331s0170, SapurV1A.0090s0310, SapurV1A.0770s0070, SapurV1A.0067s0550, SapurV1A.1129s0050, SapurV1A.0084s0470, SapurV1A.2079s0010,
SapurV1A.1480s0080, SapurV1A.0011s0560, SapurV1A.0212s0180, SapurV1A.0054s0170, SapurV1A.5012s0020, SapurV1A.0061s0070, SapurV1A.2893s0010, SapurV1A.0067s0560, SapurV1A.0350s0190, SapurV1A.0508s0140, SapurV1A.2581s0010, SapurV1A.0340s0080, SapurV1A.0017s0010, SapurV1A.1136s0030, SapurV1A.0620s0190, SapurV1A.0019s0950, SapurV1A.3761s0010, SapurV1A.0825s0080, SapurV1A.0058s0170, SapurV1A.0371s0350, SapurV1A.0081s0030, SapurV1A.0584s0090, SapurV1A.1677s0020, SapurV1A.0353s0180, SapurV1A.0070s0910,
SapurV1A.0196s0330, SapurV1A.0599s0030, SapurV1A.1240s0060, SapurV1A.1595s0050, SapurV1A.2078s0050, SapurV1A.3641s0020, SapurV1A.0081s0300, SapurV1A.0855s0030, SapurV1A.0001s1010, SapurV1A.0002s0760, SapurV1A.0037s0240, SapurV1A.1130s0060, SapurV1A.0989s0010, SapurV1A.0223s0140, SapurV1A.0398s0180, SapurV1A.0195s0260, SapurV1A.0256s0040, SapurV1A.2906s0010, SapurV1A.0098s0070, SapurV1A.0643s0100, SapurV1A.0077s0490, SapurV1A.0014s1190, SapurV1A.0121s0110, SapurV1A.3403s0010, SapurV1A.2080s0040,
SapurV1A.0625s0150, SapurV1A.0067s0220, SapurV1A.0017s1100, SapurV1A.1412s0120, SapurV1A.0976s0070, SapurV1A.1423s0010, SapurV1A.0335s0080, SapurV1A.1370s0090, SapurV1A.0154s0210, SapurV1A.2071s0010, SapurV1A.0296s0240, SapurV1A.0295s0060, SapurV1A.0962s0060, SapurV1A.2195s0020, SapurV1A.0585s0140, SapurV1A.0834s0130, SapurV1A.0041s0600, SapurV1A.0511s0140, SapurV1A.0001s1080, SapurV1A.0544s0070, SapurV1A.0063s0370, SapurV1A.0200s0330, SapurV1A.0871s0010, SapurV1A.1253s0160, SapurV1A.0027s0650,
SapurV1A.2498s0010, SapurV1A.0046s0390, SapurV1A.0081s0120, SapurV1A.1038s0040, SapurV1A.0429s0130, SapurV1A.5961s0010, SapurV1A.2756s0040, SapurV1A.0006s0640, SapurV1A.1414s0010, SapurV1A.0005s0630, SapurV1A.1095s0010, SapurV1A.0359s0120, SapurV1A.0205s0030, SapurV1A.1258s0100, SapurV1A.0277s0180, SapurV1A.0989s0080, SapurV1A.3109s0030, SapurV1A.2571s0020, SapurV1A.0602s0170, SapurV1A.0142s0340, SapurV1A.0189s0320, SapurV1A.0312s0250, SapurV1A.0761s0170, SapurV1A.0858s0130, SapurV1A.0382s0020,
SapurV1A.0025s0520, SapurV1A.0087s0110, SapurV1A.0038s0820, SapurV1A.0042s0780, SapurV1A.0580s0090, SapurV1A.0134s0030, SapurV1A.0159s0120, SapurV1A.1623s0100, SapurV1A.1052s0010, SapurV1A.0191s0300, SapurV1A.1567s0010, SapurV1A.0844s0050, SapurV1A.0452s0120, SapurV1A.0422s0240, SapurV1A.2892s0010, SapurV1A.1262s0010, SapurV1A.0611s0090, SapurV1A.0034s0260, SapurV1A.0550s0230, SapurV1A.0024s0890, SapurV1A.0302s0080, SapurV1A.2976s0010, SapurV1A.0014s0600, SapurV1A.0732s0040, SapurV1A.0806s0150,
SapurV1A.3282s0020, SapurV1A.0629s0010, SapurV1A.1869s0020, SapurV1A.4322s0010, SapurV1A.0495s0020, SapurV1A.3173s0010, SapurV1A.2908s0010, SapurV1A.1677s0010, SapurV1A.0206s0320, SapurV1A.0090s0250, SapurV1A.0398s0090, SapurV1A.0063s0380, SapurV1A.0051s0710, SapurV1A.3401s0020, SapurV1A.1195s0010, SapurV1A.1388s0020, SapurV1A.0500s0060, SapurV1A.0272s0090, SapurV1A.2217s0020, SapurV1A.0005s0790, SapurV1A.0023s0850, SapurV1A.1581s0080, SapurV1A.3936s0010, SapurV1A.0265s0060, SapurV1A.2985s0020,
SapurV1A.0688s0010, SapurV1A.1895s0020, SapurV1A.0221s0050, SapurV1A.0213s0330, SapurV1A.0173s0010, SapurV1A.0234s0040, SapurV1A.1430s0030, SapurV1A.1289s0030, SapurV1A.1143s0020, SapurV1A.0032s0170, SapurV1A.0123s0340, SapurV1A.0833s0110, SapurV1A.1827s0010, SapurV1A.2888s0010, SapurV1A.0816s0100, SapurV1A.0633s0170, SapurV1A.0459s0090, SapurV1A.0709s0190, SapurV1A.1318s0100, SapurV1A.0940s0020, SapurV1A.0069s0190, SapurV1A.0449s0010, SapurV1A.0006s1550, SapurV1A.0244s0220, SapurV1A.0424s0160,
SapurV1A.0077s0290, SapurV1A.1638s0030, SapurV1A.0635s0130, SapurV1A.0561s0180, SapurV1A.0312s0280, SapurV1A.0472s0200, SapurV1A.0626s0210, SapurV1A.0241s0060, SapurV1A.0484s0100, SapurV1A.0101s0010, SapurV1A.0321s0340, SapurV1A.0252s0040, SapurV1A.2773s0010, SapurV1A.0096s0360, SapurV1A.0219s0050, SapurV1A.2881s0010, SapurV1A.0150s0180, SapurV1A.0202s0210, SapurV1A.0951s0030, SapurV1A.1800s0070, SapurV1A.0107s0310, SapurV1A.0909s0050, SapurV1A.0262s0290, SapurV1A.0321s0360, SapurV1A.0223s0350,
SapurV1A.0018s0420, SapurV1A.2333s0020, SapurV1A.0174s0180, SapurV1A.0121s0120, SapurV1A.1223s0020, SapurV1A.0139s0490, SapurV1A.0084s0170, SapurV1A.0421s0100, SapurV1A.0119s0300, SapurV1A.0077s0380, SapurV1A.0244s0060, SapurV1A.0244s0080, SapurV1A.0559s0100, SapurV1A.1533s0080, SapurV1A.0881s0080, SapurV1A.1567s0020, SapurV1A.0609s0030, SapurV1A.0019s0160, SapurV1A.0834s0070, SapurV1A.0543s0060, SapurV1A.0455s0140, SapurV1A.4372s0010, SapurV1A.0028s0140, SapurV1A.0514s0020, SapurV1A.0176s0420,
SapurV1A.0544s0260, SapurV1A.1361s0070, SapurV1A.1551s0030, SapurV1A.2151s0010, SapurV1A.0020s0050, SapurV1A.0761s0130, SapurV1A.4331s0010, SapurV1A.0096s0290, SapurV1A.0179s0070, SapurV1A.1217s0050, SapurV1A.0167s0240, SapurV1A.0371s0330, SapurV1A.3608s0010, SapurV1A.0106s0480, SapurV1A.0100s0360, SapurV1A.3117s0020, SapurV1A.0011s0250, SapurV1A.0223s0150, SapurV1A.0070s0120, SapurV1A.0273s0070, SapurV1A.0725s0090, SapurV1A.0505s0060, SapurV1A.2571s0010, SapurV1A.0566s0150, SapurV1A.2741s0010,
SapurV1A.0871s0090, SapurV1A.0415s0070, SapurV1A.1845s0010, SapurV1A.0841s0030, SapurV1A.0933s0110, SapurV1A.0405s0080, SapurV1A.0522s0120, SapurV1A.0064s0380, SapurV1A.0259s0230, SapurV1A.0062s0160, SapurV1A.1249s0110, SapurV1A.0014s1270, SapurV1A.3175s0020, SapurV1A.0236s0400, SapurV1A.3343s0020, SapurV1A.0386s0230, SapurV1A.0834s0170, SapurV1A.3994s0020, SapurV1A.0301s0010, SapurV1A.0011s0610, SapurV1A.0436s0050, SapurV1A.0190s0070, SapurV1A.1580s0010, SapurV1A.1363s0050, SapurV1A.0016s0110,
SapurV1A.0149s0290, SapurV1A.0933s0160, SapurV1A.0671s0090, SapurV1A.0532s0150, SapurV1A.0248s0130, SapurV1A.0939s0010, SapurV1A.0070s0280, SapurV1A.0039s0050, SapurV1A.0076s0210, SapurV1A.0132s0020, SapurV1A.6860s0010, SapurV1A.1463s0040, SapurV1A.0436s0040, SapurV1A.0279s0260, SapurV1A.0010s0860, SapurV1A.0665s0010, SapurV1A.0287s0030, SapurV1A.0244s0170, SapurV1A.5529s0010, SapurV1A.0301s0180, SapurV1A.1900s0040, SapurV1A.0094s0560, SapurV1A.0703s0040, SapurV1A.0032s0070, SapurV1A.0095s0390,
SapurV1A.0607s0240, SapurV1A.0407s0120, SapurV1A.0757s0110, SapurV1A.5500s0010, SapurV1A.1150s0010, SapurV1A.0231s0360, SapurV1A.1076s0050, SapurV1A.1118s0140, SapurV1A.0056s0640, SapurV1A.5930s0010, SapurV1A.0058s0610, SapurV1A.0003s0610, SapurV1A.4944s0010, SapurV1A.0439s0170, SapurV1A.0013s0720, SapurV1A.0243s0150, SapurV1A.0021s0620, SapurV1A.0102s0430, SapurV1A.0083s0090, SapurV1A.0143s0200, SapurV1A.0016s1050, SapurV1A.1555s0100, SapurV1A.1187s0090, SapurV1A.0047s0460, SapurV1A.0052s0260,
SapurV1A.1096s0020, SapurV1A.1810s0050, SapurV1A.0112s0180, SapurV1A.0244s0150, SapurV1A.0371s0410, SapurV1A.0337s0080, SapurV1A.0342s0180, SapurV1A.0629s0210, SapurV1A.0003s0150, SapurV1A.0088s0200, SapurV1A.0216s0260, SapurV1A.0820s0080, SapurV1A.0673s0140, SapurV1A.0449s0150, SapurV1A.0376s0030, SapurV1A.0593s0110, SapurV1A.0176s0230, SapurV1A.0412s0190, SapurV1A.5796s0010, SapurV1A.0199s0170, SapurV1A.0310s0110, SapurV1A.3509s0010, SapurV1A.0014s0260, SapurV1A.0699s0150, SapurV1A.3180s0010,
SapurV1A.1579s0040, SapurV1A.0228s0220, SapurV1A.1970s0010, SapurV1A.0038s0920, SapurV1A.0379s0330, SapurV1A.0261s0090, SapurV1A.0215s0280, SapurV1A.0045s0730, SapurV1A.0988s0050, SapurV1A.0177s0310, SapurV1A.0115s0280, SapurV1A.2954s0020, SapurV1A.0918s0150, SapurV1A.0029s0020, SapurV1A.0213s0020, SapurV1A.1225s0140, SapurV1A.0644s0040, SapurV1A.0113s0350, SapurV1A.0418s0220, SapurV1A.0035s0170, SapurV1A.0380s0020, SapurV1A.0787s0010, SapurV1A.0025s0410, SapurV1A.1007s0040, SapurV1A.5953s0010,
SapurV1A.1403s0060, SapurV1A.1018s0080, SapurV1A.0109s0130, SapurV1A.1469s0030, SapurV1A.0045s0030, SapurV1A.0453s0010, SapurV1A.0165s0200, SapurV1A.1225s0030, SapurV1A.0317s0310, SapurV1A.0209s0070, SapurV1A.0345s0260, SapurV1A.4191s0010, SapurV1A.2393s0010, SapurV1A.0635s0100, SapurV1A.0511s0170, SapurV1A.0008s0650, SapurV1A.0033s0090, SapurV1A.0871s0110, SapurV1A.1434s0010, SapurV1A.1627s0020, SapurV1A.0123s0100, SapurV1A.0450s0190, SapurV1A.0149s0050, SapurV1A.0199s0210, SapurV1A.0455s0080,
SapurV1A.1808s0010, SapurV1A.0076s0170, SapurV1A.0498s0270, SapurV1A.0920s0070, SapurV1A.0035s0920, SapurV1A.0637s0150, SapurV1A.0368s0240, SapurV1A.0455s0090, SapurV1A.0002s0180, SapurV1A.0769s0200, SapurV1A.0025s0110, SapurV1A.0118s0550, SapurV1A.0058s0200, SapurV1A.2430s0010, SapurV1A.0115s0200, SapurV1A.0383s0120, SapurV1A.2783s0010, SapurV1A.0384s0050, SapurV1A.0193s0060, SapurV1A.1510s0010, SapurV1A.0066s0310, SapurV1A.0052s0250, SapurV1A.0220s0010, SapurV1A.0424s0020, SapurV1A.0768s0100,
SapurV1A.0747s0080, SapurV1A.0299s0130, SapurV1A.0790s0060, SapurV1A.0149s0220, SapurV1A.0019s1130, SapurV1A.0028s0490, SapurV1A.0107s0370, SapurV1A.0193s0040, SapurV1A.0128s0540, SapurV1A.0728s0240, SapurV1A.0128s0230, SapurV1A.0914s0080, SapurV1A.1209s0010, SapurV1A.0017s0760, SapurV1A.0340s0040, SapurV1A.0313s0120, SapurV1A.0664s0020, SapurV1A.0623s0030, SapurV1A.2529s0020, SapurV1A.0858s0060, SapurV1A.1023s0090, SapurV1A.1958s0020, SapurV1A.0264s0030, SapurV1A.1543s0020, SapurV1A.3012s0030,
SapurV1A.1115s0040, SapurV1A.0554s0200, SapurV1A.0393s0240, SapurV1A.0072s0630, SapurV1A.0272s0250, SapurV1A.0675s0140, SapurV1A.0194s0290, SapurV1A.6102s0010, SapurV1A.0996s0070, SapurV1A.0058s0260, SapurV1A.0047s0330, SapurV1A.0210s0060, SapurV1A.0193s0110, SapurV1A.1648s0050, SapurV1A.0001s2900, SapurV1A.0333s0020, SapurV1A.0299s0170, SapurV1A.0739s0020, SapurV1A.0186s0450, SapurV1A.0001s1180, SapurV1A.1585s0010, SapurV1A.0490s0020, SapurV1A.0211s0260, SapurV1A.0136s0200, SapurV1A.0276s0290,
SapurV1A.0626s0160, SapurV1A.1057s0050, SapurV1A.0044s0640, SapurV1A.0751s0010, SapurV1A.1465s0030, SapurV1A.0070s0220, SapurV1A.0379s0010, SapurV1A.0011s0310, SapurV1A.2260s0020, SapurV1A.0551s0050, SapurV1A.0368s0120, SapurV1A.2332s0030, SapurV1A.4265s0010, SapurV1A.0566s0040, SapurV1A.0577s0040, SapurV1A.0053s0390, SapurV1A.0423s0080, SapurV1A.1430s0050, SapurV1A.0043s0960, SapurV1A.0397s0010, SapurV1A.0173s0240, SapurV1A.3299s0020, SapurV1A.0033s0230, SapurV1A.1446s0030, SapurV1A.0139s0480,
SapurV1A.0960s0090, SapurV1A.0454s0040, SapurV1A.0021s0940, SapurV1A.0760s0150, SapurV1A.0311s0100, SapurV1A.0447s0020, SapurV1A.0419s0020, SapurV1A.6841s0010, SapurV1A.1107s0060, SapurV1A.0317s0090, SapurV1A.0856s0040, SapurV1A.0632s0010, SapurV1A.0135s0280, SapurV1A.0264s0190, SapurV1A.0487s0230, SapurV1A.1388s0060, SapurV1A.0155s0150, SapurV1A.0388s0220, SapurV1A.0177s0230, SapurV1A.2078s0060, SapurV1A.0057s0630, SapurV1A.0049s0150, SapurV1A.0913s0090, SapurV1A.0954s0030, SapurV1A.1037s0080,
SapurV1A.0259s0080, SapurV1A.1446s0060, SapurV1A.0293s0020, SapurV1A.0179s0110, SapurV1A.2394s0040, SapurV1A.0936s0010, SapurV1A.0302s0040, SapurV1A.0066s0370, SapurV1A.2277s0010, SapurV1A.0395s0020, SapurV1A.0886s0080, SapurV1A.1683s0120, SapurV1A.0399s0220, SapurV1A.0029s0030, SapurV1A.3081s0020, SapurV1A.0657s0180, SapurV1A.0039s0090, SapurV1A.0949s0070, SapurV1A.1450s0070, SapurV1A.2688s0010, SapurV1A.0392s0010, SapurV1A.1843s0030, SapurV1A.0434s0090, SapurV1A.2370s0020, SapurV1A.0078s0440,
SapurV1A.0537s0070, SapurV1A.0570s0010, SapurV1A.0128s0060, SapurV1A.0126s0360, SapurV1A.0118s0090, SapurV1A.0544s0220, SapurV1A.5271s0020, SapurV1A.0395s0050, SapurV1A.0240s0070, SapurV1A.0179s0210, SapurV1A.6167s0010, SapurV1A.1450s0090, SapurV1A.0138s0140, SapurV1A.1332s0010, SapurV1A.0019s0070, SapurV1A.0627s0080, SapurV1A.1212s0160, SapurV1A.0028s0580, SapurV1A.0622s0140, SapurV1A.1530s0040, SapurV1A.0222s0410, SapurV1A.0635s0170, SapurV1A.1361s0040, SapurV1A.0159s0310, SapurV1A.0105s0190,
SapurV1A.0876s0060, SapurV1A.0317s0180, SapurV1A.0903s0080, SapurV1A.2228s0010, SapurV1A.0023s0780, SapurV1A.0016s0700, SapurV1A.0895s0100, SapurV1A.1458s0070, SapurV1A.0506s0160, SapurV1A.1640s0010, SapurV1A.0794s0160, SapurV1A.1588s0020, SapurV1A.0008s0480, SapurV1A.0390s0270, SapurV1A.0662s0100, SapurV1A.0973s0110, SapurV1A.0005s0870, SapurV1A.1846s0060, SapurV1A.0904s0030, SapurV1A.2418s0010, SapurV1A.0070s0180, SapurV1A.0141s0070, SapurV1A.0711s0110, SapurV1A.0034s0440, SapurV1A.0645s0030,
SapurV1A.4112s0020, SapurV1A.0777s0040, SapurV1A.0762s0140, SapurV1A.0612s0180, SapurV1A.0775s0120, SapurV1A.0430s0150, SapurV1A.0309s0150, SapurV1A.1544s0020, SapurV1A.0301s0050, SapurV1A.0019s0050, SapurV1A.1205s0060, SapurV1A.0494s0120, SapurV1A.0369s0210, SapurV1A.0692s0010, SapurV1A.0064s0360, SapurV1A.0133s0320, SapurV1A.3329s0010, SapurV1A.0179s0150, SapurV1A.0827s0010, SapurV1A.0041s0770, SapurV1A.0430s0210, SapurV1A.0554s0260, SapurV1A.0133s0390, SapurV1A.7550s0010, SapurV1A.0289s0170,
SapurV1A.0549s0090, SapurV1A.0017s0910, SapurV1A.2187s0020, SapurV1A.0159s0300, SapurV1A.0016s0870, SapurV1A.0082s0410, SapurV1A.0263s0400, SapurV1A.0122s0100, SapurV1A.0511s0260, SapurV1A.0216s0060, SapurV1A.0134s0090, SapurV1A.0184s0190, SapurV1A.1838s0020, SapurV1A.0665s0020, SapurV1A.1168s0010, SapurV1A.0487s0060, SapurV1A.0183s0090, SapurV1A.0117s0270, SapurV1A.0661s0120, SapurV1A.2552s0010, SapurV1A.0301s0160, SapurV1A.0202s0200, SapurV1A.0532s0220, SapurV1A.2753s0010, SapurV1A.0959s0050,
SapurV1A.0210s0230, SapurV1A.1332s0050, SapurV1A.3326s0010, SapurV1A.0953s0090, SapurV1A.0332s0160, SapurV1A.1519s0070, SapurV1A.0915s0060
